XMP biosynthesis via de novo pathway in Fusobacterium ulcerans 12-1B

Class: Purine metabolism. Proteins placed by automatic annotation (unreviewed entries).

Sub-pathway: XMP from IMP
Step 1 of 1: IMP dehydrogenase (EC 1.1.1.205). Genes: guaB (HMPREF0402_02765, H1PWH2)
  IMP + NAD(+) + H2O = XMP + NADH + H(+) [RHEA:11708]
